Propanoate degradation in Mycobacterium adipatum

Class: Organic acid metabolism. Proteins placed by automatic annotation (unreviewed entries).

Member: aconitate hydratase (EC 4.2.1.3); 2-methylisocitrate dehydratase (EC 4.2.1.99). Genes: A7U43_17375 (A0A172UP64)
  citrate = D-threo-isocitrate [RHEA:10336]
  (2S,3R)-3-hydroxybutane-1,2,3-tricarboxylate = 2-methyl-cis-aconitate + H2O [RHEA:17941]
Member: 2-methylisocitrate dehydratase (EC 4.2.1.99). Genes: leuC (A7U43_20360, A0A172UQZ9)
  (2S,3R)-3-hydroxybutane-1,2,3-tricarboxylate = 2-methyl-cis-aconitate + H2O [RHEA:17941]
